Isopentenyl diphosphate biosynthesis via mevalonate pathway in Legionella brunensis

Class: Isoprenoid biosynthesis. Proteins placed by automatic annotation (unreviewed entries).

Other members. Genes: Lbru_1017 (A0A0W0SQE8)
